Heme biosynthesis in Bacillus subtilis sub subtilis 168

Genome GCF_000009045.1 (Bacilli); 12 of 14 orthologous groups present.

- GlnS, Glutamyl-tRNA synthetase (COG0008; EC 6.1.1.17): BSU_00920 (NP_387973.1, 483 aa)
  tRNA(Glu) + L-glutamate + ATP = L-glutamyl-tRNA(Glu) + AMP + diphosphate
- HemA, Glutamyl-tRNA reductase (COG0373; EC 1.2.1.70): BSU_28170 (NP_390695.1, 455 aa)
  (S)-4-amino-5-oxopentanoate + tRNA(Glu) + NADP(+) = L-glutamyl-tRNA(Glu) + NADPH + H(+)
- HemL, Glutamate-1-semialdehyde aminotransferase (COG0001; EC 5.4.3.8): BSU_08710 (NP_388751.3, 429 aa), BSU_28120 (NP_390690.1, 430 aa)
  (S)-4-amino-5-oxopentanoate = 5-aminolevulinate
- HemB, Delta-aminolevulinic acid dehydratase (porphobilinogen synthase) (COG0113; EC 4.2.1.24): BSU_28130 (NP_390691.1, 324 aa)
  2 5-aminolevulinate = porphobilinogen + 2 H2O + H(+)
- HemC, Porphobilinogen deaminase (COG0181; EC 2.5.1.61): BSU_28150 (NP_390693.1, 314 aa)
  4 porphobilinogen + H2O = hydroxymethylbilane + 4 NH4(+)
- HemD, Uroporphyrinogen-III synthase (COG1587; EC 4.2.1.75): BSU_03280 (NP_388210.1, 483 aa), BSU_12230 (NP_389105.1, 270 aa), BSU_28140 (NP_390692.1, 262 aa)
  hydroxymethylbilane = uroporphyrinogen III + H2O
- HemE, Uroporphyrinogen-III decarboxylase (COG0407; EC 4.1.1.37): BSU_10120 (NP_388893.1, 353 aa)
  uroporphyrinogen III + 4 H(+) = coproporphyrinogen III + 4 CO2
- HemN, Coproporphyrinogen III oxidase, SAM-dependent (COG0635; EC 1.3.98.3): BSU_09840 (NP_388865.1, 501 aa), BSU_25500 (NP_390428.2, 379 aa)
  coproporphyrinogen III + 2 S-adenosyl-L-methionine = protoporphyrinogen IX + 2 5'-deoxyadenosine + 2 L-methionine + 2 CO2
- FldA, Protoporphyrinogen IX dehydrogenase (menaquionone) (COG0716; EC 1.3.5.3): BSU_14150 (NP_389298.1, 158 aa), BSU_14170 (NP_389300.2, 151 aa)
  protoporphyrinogen IX + 3 a quinone = protoporphyrin IX + 3 a quinol
- HemY, Protoporphyrinogen IX oxidase (COG1232; EC 1.3.3.4): BSU_10140 (NP_388895.1, 470 aa)
  protoporphyrinogen IX + 3 O2 = protoporphyrin IX + 3 H2O2
- HemH, Protoheme ferro-lyase (ferrochelatase) (COG0276; EC 4.99.1.1): BSU_10130 (NP_388894.1, 310 aa)
- CysG2, Siroheme synthase (precorrin-2 oxidase/ferrochelatase domain) (COG1648; EC 1.3.1.76): BSU_15630 (NP_389446.1, 162 aa)
  precorrin-2 + NAD(+) = sirohydrochlorin + NADH + 2 H(+)
Not found in this genome: HemF (COG0408), HemJ (COG1981)
